A KEGG organism pathway
Organism: Dyadobacter chenwenxiniae (Prokaryotes > Bacteria > Bacteroidota > Dyadobacter)
The steps and any description are KEGG's general ones. This genome's genes are matched to them by orthology.

[Reactions]
- L-Aspartate => 4-Phospho-L-aspartate. ATP + L-Aspartate <=> ADP + 4-Phospho-L-aspartate (R00480, EC 2.7.2.4). Catalysed by aspartate kinase: MUK70_23305; bifunctional aspartokinase / homoserine dehydrogenase 1: thrA (MUK70_27155).
- Sulfate => Adenylyl sulfate. ATP + Sulfate <=> Diphosphate + Adenylyl sulfate (R00529, EC 2.7.7.4). Catalysed by sulfate adenylyltransferase subunit 1: MUK70_29925; sulfate adenylyltransferase subunit 2: cysD (MUK70_29930).
- Pyruvate + L-Aspartate 4-semialdehyde => (2S,4S)-4-Hydroxy-2,3,4,5-tetrahydrodipicolinate. L-Aspartate 4-semialdehyde + Pyruvate <=> (2S,4S)-4-Hydroxy-2,3,4,5-tetrahydrodipicolinate + H2O (R10147, EC 4.3.3.7). Catalysed by 4-hydroxy-tetrahydrodipicolinate synthase: MUK70_22630.
- (2S,4S)-4-Hydroxy-2,3,4,5-tetrahydrodipicolinate => 2,3,4,5-Tetrahydrodipicolinate. 2,3,4,5-Tetrahydrodipicolinate + NAD+ + H2O <=> (2S,4S)-4-Hydroxy-2,3,4,5-tetrahydrodipicolinate + NADH + H+ (R04198, EC 1.17.1.8). Catalysed by 4-hydroxy-tetrahydrodipicolinate reductase: dapB (MUK70_02255), MUK70_09830.
- (2S,4S)-4-Hydroxy-2,3,4,5-tetrahydrodipicolinate => 2,3,4,5-Tetrahydrodipicolinate. 2,3,4,5-Tetrahydrodipicolinate + NADP+ + H2O <=> (2S,4S)-4-Hydroxy-2,3,4,5-tetrahydrodipicolinate + NADPH + H+ (R04199, EC 1.17.1.8). Catalysed by 4-hydroxy-tetrahydrodipicolinate reductase: dapB, MUK70_09830.

[Other genes on the map]
- MUK70_23925: aspartate-semialdehyde dehydrogenase [K00133; EC 1.2.1.11]

Name of this pathway: Monobactam biosynthesis - Dyadobacter chenwenxiniae
KEGG pathway dcn00261
Class: Metabolism > Biosynthesis of other secondary metabolites
